Organism: Salibacterium qingdaonense. Proteins placed by automatic annotation (unreviewed entries).

Sub-pathway: D-ribose 5-phosphate from beta-D-ribopyranose
Step 2 of 2: ribokinase (EC 2.7.1.15). Genes: rbsK (SAMN04488054_101169, A0A1I4I1Z9), rbsK (SAMN04488054_106115, A0A1I4L1Y3)
  D-ribose + ATP = D-ribose 5-phosphate + ADP + H(+) [RHEA:13697]

Not placed at a step:
Member: deoxyribokinase (EC 2.7.1.229). Genes: deoK (SAMN04488054_12828, A0A1I4PLL3)
  2-deoxy-D-ribose + ATP = 2-deoxy-D-ribose 5-phosphate + ADP + H(+) [RHEA:30871]

Pathway: D-ribose degradation (carbohydrate metabolism) in Salibacterium qingdaonense.
